Organism: Cucumis sativus
Source: MapMan bin assignment (MapMan store resource 536)

Scaffold component (1):
csav3_3g041550

Substrate adaptor activities (21):
csav3_6g000990, csav3_4g000400, csav3_6g002140, csav3_6g044020, csav3_1g009120, csav3_2g032490, csav3_3g029930, csav3_2g016510, csav3_7g022150, csav3_7g007040, csav3_5g017520, csav3_3g008330, csav3_6g034410, csav3_7g021390, csav3_4g009650, csav3_4g011970, csav3_1g041850, csav3_6g044040, csav3_1g005240, csav3_6g005440, csav3_7g028860

MapMan bin: Protein homeostasis > ubiquitin-proteasome system > ubiquitin-fold protein conjugation > Cullin-based ubiquitylation complexes > CUL3-BTB E3 ubiquitin ligase complexes
Identifier: 19.2.2.8.2
Parent bin: Protein homeostasis > ubiquitin-proteasome system > ubiquitin-fold protein conjugation > Cullin-based ubiquitylation complexes
Child terms with annotated genes: Protein homeostasis > ubiquitin-proteasome system > ubiquitin-fold protein conjugation > Cullin-based ubiquitylation complexes > CUL3-BTB E3 ubiquitin ligase complexes > scaffold component CUL3 (1); Protein homeostasis > ubiquitin-proteasome system > ubiquitin-fold protein conjugation > Cullin-based ubiquitylation complexes > CUL3-BTB E3 ubiquitin ligase complexes > BTB/POZ substrate adaptor activities (21)
